EMBL GEMs Mycobacterium bohemicum DSM 44277: Riboflavin metabolism
Organism: Mycobacterium bohemicum DSM 44277
3 reactions and 3 genes.
The model file names no subsystems; reactions are grouped by the subsystem or pathway that their identifiers have in BiGG, VMH, KEGG or MetaCyc, so a group may be only a fragment of its pathway.

1. ACP1 FMN, EC 3.1.3.2
   FMN + H2O => Phosphate + Riboflavin  (cytosol)
   Genes: WP_085182173.1

2. GTP cyclohydrolase II
   GTP + 3 H2O => Formate + 2 H+ + Diphosphate + 2 5 Diamino 6 hydroxy 4 5 phosphoribosylamino pyrimidine  (cytosol)
   Genes: WP_085179934.1

3. Diaminohydroxyphosphoribosylaminopyrimidine deaminase
   H+ + H2O + 2 5 Diamino 6 hydroxy 4 5 phosphoribosylamino pyrimidine => 5-Amino-6-(5'-phosphoribosylamino)uracil + Ammonium  (cytosol)
   Genes: WP_085179929.1